Pathway: Aminobenzoate degradation - Streptomyces cinereoruber
KEGG pathway scin00627
Organism: Streptomyces cinereoruber (Prokaryotes > Bacteria > Actinomycetota > Streptomyces)
Genes are placed on KEGG's reference pathway by orthology. The organism may not use every step.
Class: Metabolism > Xenobiotics biodegradation and metabolism

Reactions
  Anthranilate => Anthraniloyl-CoA. ATP + Anthranilate + CoA <=> AMP + Diphosphate + Anthraniloyl-CoA (R00982, EC 6.2.1.32). Catalysed by 2-aminobenzoate-CoA ligase: CP977_26405.
  Anthraniloyl-CoA => 2-Amino-5-oxocyclohex-1-enecarbonyl-CoA. Anthraniloyl-CoA + Oxygen + 2 NADH + 2 H+ <=> 2-Amino-5-oxocyclohex-1-enecarbonyl-CoA + H2O + 2 NAD+ (R03998, EC 1.14.13.40). Catalysed by anthraniloyl-CoA monooxygenase: CP977_26310.
  Anthraniloyl-CoA => 2-Amino-5-oxocyclohex-1-enecarbonyl-CoA. Anthraniloyl-CoA + Oxygen + 2 NADPH + 2 H+ <=> 2-Amino-5-oxocyclohex-1-enecarbonyl-CoA + H2O + 2 NADP+ (R03999, EC 1.14.13.40). Catalysed by anthraniloyl-CoA monooxygenase: CP977_26310.
  Benzoyl phosphate => Benzoate. Benzoyl phosphate + H2O <=> Benzoate + Orthophosphate (R01421, EC 3.6.1.7). Catalysed by acylphosphatase: CP977_24820.
  Phenol => 4-Hydroxybenzoate. 4-Hydroxybenzoate <=> Phenol + CO2 (R01238, EC 4.1.1.61). Catalysed by flavin prenyltransferase: CP977_15095.
  Crotonoyl-CoA => (S)-3-Hydroxybutanoyl-CoA. (S)-3-Hydroxybutanoyl-CoA <=> Crotonoyl-CoA + H2O (R03026, EC 4.2.1.17). Catalysed by enoyl-CoA hydratase: CP977_24095.
  Thiobenzamide => Thiobenzamide S-oxide. Thiobenzamide + Oxygen + NADPH + H+ <=> Thiobenzamide S-oxide + NADP+ + H2O (R07836, EC 1.14.13.-). Catalysed by monooxygenase: CP977_07600.
  Thiobenzamide S-oxide => Thiobenzamide S,S-dioxide. Thiobenzamide S-oxide + NADPH + H+ + Oxygen <=> Thiobenzamide S,S-dioxide + NADP+ + H2O (R07837, EC 1.14.13.-). Catalysed by monooxygenase: CP977_07600.
  Benzamide => Benzoate. Benzamide + H2O <=> Benzoate + Ammonia (R05590, EC 3.5.1.4). Catalysed by amidase: CP977_27430, CP977_03975.
